Pathway: Inositol phosphate metabolism - Marivivens sp. JLT3646
KEGG pathway don00562
Organism: Marivivens sp. JLT3646 (Prokaryotes > Bacteria > Alphaproteobacteria > Marivivens)
Projected from a reference pathway through KEGG orthologs, so not all of it need apply to this organism.
Class: Metabolism > Carbohydrate metabolism

## Reactions
- 1D-myo-Inositol 3-phosphate => myo-Inositol. 1D-myo-Inositol 3-phosphate + H2O <=> myo-Inositol + Orthophosphate (R01187, EC 3.1.3.25). Catalysed by myo-inositol-1(or 4)-monophosphatase: BSK21_03290, BSK21_13310.
- Inositol 1-phosphate => myo-Inositol. Inositol 1-phosphate + H2O <=> myo-Inositol + Orthophosphate (R01185, EC 3.1.3.25). Catalysed by myo-inositol-1(or 4)-monophosphatase: BSK21_03290, BSK21_13310.
- myo-Inositol <=> 2,4,6/3,5-Pentahydroxycyclohexanone. myo-Inositol + NAD+ <=> 2,4,6/3,5-Pentahydroxycyclohexanone + NADH + H+ (R01183, EC 1.1.1.18). Catalysed by myo-inositol 2-dehydrogenase / D-chiro-inositol 1-dehydrogenase: BSK21_15035.
- 2,4,6/3,5-Pentahydroxycyclohexanone <=> 3D-3,5/4-Trihydroxycyclohexane-1,2-dione. 2,4,6/3,5-Pentahydroxycyclohexanone <=> 3D-3,5/4-Trihydroxycyclohexane-1,2-dione + H2O (R02782, EC 4.2.1.44). Catalysed by inosose dehydratase: BSK21_14980, BSK21_15020.
- 3D-3,5/4-Trihydroxycyclohexane-1,2-dione => 5-Deoxy-D-glucuronate. 3D-3,5/4-Trihydroxycyclohexane-1,2-dione + H2O <=> 5-Deoxy-D-glucuronate (R08603, EC 3.7.1.22). Catalysed by 3D-(3,5/4)-trihydroxycyclohexane-1,2-dione acylhydrolase (decyclizing): BSK21_15025.
- 5-Deoxy-D-glucuronate <=> 2-Deoxy-5-keto-D-gluconic acid (R08503, EC 5.3.1.30). Catalysed by 5-deoxy-glucuronate isomerase: BSK21_14995, BSK21_15010.
- 2-Deoxy-5-keto-D-gluconic acid => 2-Deoxy-5-keto-D-gluconic acid 6-phosphate. 2-Deoxy-5-keto-D-gluconic acid + ATP <=> 2-Deoxy-5-keto-D-gluconic acid 6-phosphate + ADP (R05661, EC 2.7.1.92). Catalysed by 5-dehydro-2-deoxygluconokinase: BSK21_14990, BSK21_15030.
- 3-Oxopropanoate => Acetyl-CoA. 3-Oxopropanoate + CoA + NAD+ <=> Acetyl-CoA + CO2 + NADH + H+ (R00705, EC 1.2.1.18, 1.2.1.27). Catalysed by malonate-semialdehyde dehydrogenase (acetylating) / methylmalonate-semialdehyde dehydrogenase: BSK21_05065.
- 3-Oxopropanoate => Acetyl-CoA. 3-Oxopropanoate + CoA + NADP+ <=> Acetyl-CoA + CO2 + NADPH + H+ (R00706, EC 1.2.1.18). Catalysed by malonate-semialdehyde dehydrogenase (acetylating) / methylmalonate-semialdehyde dehydrogenase: BSK21_05065.
- Glycerone phosphate => D-Glyceraldehyde 3-phosphate. D-Glyceraldehyde 3-phosphate <=> Glycerone phosphate (R01015, EC 5.3.1.1). Catalysed by triosephosphate isomerase (TIM): BSK21_05555.
- myo-Inositol 4-phosphate => myo-Inositol. myo-Inositol 4-phosphate + H2O <=> myo-Inositol + Orthophosphate (R01186, EC 3.1.3.25). Catalysed by myo-inositol-1(or 4)-monophosphatase: BSK21_03290, BSK21_13310.
- 1D-chiro-Inositol <=> 1-Keto-D-chiro-inositol. 1D-chiro-Inositol + NAD+ <=> 1-Keto-D-chiro-inositol + NADH + H+ (R09951, EC 1.1.1.369). Catalysed by myo-inositol 2-dehydrogenase / D-chiro-inositol 1-dehydrogenase: BSK21_15035.
- 1-Keto-D-chiro-inositol <=> 2,4,6/3,5-Pentahydroxycyclohexanone (R09952, EC 5.3.99.11). Catalysed by 2-keto-myo-inositol isomerase: BSK21_15055.
